Biosynthesis of various siderophores - Pseudomonas qingdaonensis
KEGG pathway pqi00975
Organism: Pseudomonas qingdaonensis (Prokaryotes > Bacteria > other Gammaproteobacteria > Pseudomonas)
Projected from a reference pathway through KEGG orthologs, so not all of it need apply to this organism.
Only part of this genome's gene assignments is listed here.
Class: Metabolism > Biosynthesis of other secondary metabolites

Reactions:
N6-Hydroxy-L-lysine => N6-Acetyl-N6-hydroxy-L-lysine. Acetyl-CoA + N6-Hydroxy-L-lysine <=> CoA + N6-Acetyl-N6-hydroxy-L-lysine (R03168, EC 2.3.1.102). Catalysed by acetyl CoA:N6-hydroxylysine acetyl transferase: KH389_09045.
Links L-Aspartate 4-semialdehyde and L-2,4-Diaminobutanoate. L-Glutamate + L-Aspartate 4-semialdehyde <=> 2-Oxoglutarate + L-2,4-Diaminobutanoate (R06977, EC 2.6.1.76). Catalysed by diaminobutyrate-2-oxoglutarate transaminase: KH389_09095.

Other genes on the map:
KH389_09825: lysine N(6)-hydroxylase/L-ornithine N(5)-oxygenase family protein [K10531; EC 1.14.13.195, 1.14.13.196]
